7,8-dihydroneopterin triphosphate biosynthesis in Tessaracoccus bendigoensis DSM 12906

Class: Cofactor biosynthesis. Proteins placed by automatic annotation (unreviewed entries).

Sub-pathway: 7,8-dihydroneopterin triphosphate from GTP
Step 1 of 1: GTP cyclohydrolase I (EC 3.5.4.16). Genes: folE (SAMN02745244_01871, A0A1M6H436)
  GTP + H2O = 7,8-dihydroneopterin 3'-triphosphate + formate + H(+) [RHEA:17473]
